Pyrroloquinoline quinone biosynthesis in Amycolatopsis vastitatis

Class: Cofactor biosynthesis. Proteins placed by automatic annotation (unreviewed entries).

Member: pyrroloquinoline-quinone synthase (EC 1.3.3.11). Genes: pqqC (CF165_15880, A0A229T9T5), pqqC (CF165_13775, A0A229TAS8)
  6-(2-amino-2-carboxyethyl)-7,8-dioxo-1,2,3,4,7,8-hexahydroquinoline-2,4-dicarboxylate + 3 O2 = pyrroloquinoline quinone + 2 H2O2 + 2 H2O + H(+) [RHEA:10692]
Member: PqqA peptide cyclase (EC 1.21.98.4). Genes: pqqE (CF165_15890, A0A229T9E7), pqqE (CF165_13780, A0A229TBC0)
  [PQQ precursor protein] + S-adenosyl-L-methionine = E-Y cross-linked-[PQQ precursor protein] + 5'-deoxyadenosine + L-methionine + H(+) [RHEA:56836]
Other members. Genes: pqqB (CF165_15895, A0A229T9E8), pqqA (CF165_15875, A0A229T9H6), pqqD (CF165_15885, A0A229TAB4)
